Organism: Flavobacterium faecale. Proteins placed by automatic annotation (unreviewed entries).

Member: gamma-glutamyltransferase (EC 2.3.2.2); glutathione gamma-glutamate hydrolase (EC 3.4.19.13). Genes: FFWV33_13220 (A0A2S1LFU7), FFWV33_13225 (A0A2S1LIN8)
  an N-terminal (5-L-glutamyl)-[peptide] + an alpha-amino acid = 5-L-glutamyl amino acid + an N-terminal L-alpha-aminoacyl-[peptide] [RHEA:23904]
  an S-substituted glutathione + H2O = an S-substituted L-cysteinylglycine + L-glutamate [RHEA:59468]
  glutathione + H2O = L-cysteinylglycine + L-glutamate [RHEA:28807]

Pathway: glutathione metabolism (sulfur metabolism) in Flavobacterium faecale.
